# Protein export - Acanthopagrus latus (yellowfin seabream)
KEGG pathway alat03060
Organism: Acanthopagrus latus (yellowfin seabream) (Eukaryotes > Animals > Fishes > other Teleostei)
The steps and any description are KEGG's general ones. This genome's genes are matched to them by orthology.
Class: Genetic Information Processing > Folding, sorting and degradation

The protein export is the active transport of proteins from the cytoplasm to the exterior of the cell, or to the periplasmic compartment in Gram-negative bacteria. The sec dependent pathway is the general protein export system that transports newly synthesized proteins into or across the cell membrane. The translocation channel is formed from a conserved trimeric membrane protein complex, called the Sec61/SecY complex. The twin-arginine translocation (Tat) pathway is another protein transport system that transports folded proteins in bacteria, archaea, and chloroplasts. Many Tat systems comprise three functionally different membrane proteins, TatA, TatB, and TatC, but TatA and TatE seem to have overlapping functions, with TatA having by far the more important role.

Genes
- get3 (119020422): ATPase GET3 [K01551; EC 7.3.2.7, 7.3.-.-]
- srp14 (119034423): signal recognition particle subunit SRP14 [K03104]
- srp19 (119019187): signal recognition particle subunit SRP19 [K03105]
- srp54 (119005093): signal recognition particle 54 kDa protein [K03106; EC 3.6.5.4]
- srp68 (119026654): signal recognition particle subunit SRP68 [K03107]
- srp72 (119006879): signal recognition particle subunit SRP72 [K03108]
- srp9 (119012276): signal recognition particle subunit SRP9 [K03109]
- oxa1l (119027476): mitochondrial inner membrane protein OXA1L [K03217]
- sec61g (119008823): protein transport protein SEC61 subunit gamma and related proteins [K07342]
- sec61b (119006256): protein transport protein SEC61 subunit beta [K09481]
- hspa5 (119029747): endoplasmic reticulum chaperone BiP [K09490; EC 5.6.1.10]
- sec63 (119012259): translocation protein SEC63 [K09540]
- immp1l (119018377): mitochondrial inner membrane protease subunit 1 [K09647; EC 3.4.21.-]
- immp2l (119025130): mitochondrial inner membrane protease subunit 2 isoform X1 [K09648; EC 3.4.21.-]
- 119021596: protein transport protein SEC61 subunit alpha [K10956]
- sec61a1a (119021653): protein transport protein SEC61 subunit alpha [K10956]
- srprb (119032397): signal recognition particle receptor subunit beta [K12272]
- sec62 (119011297): translocation protein SEC62 [K12275]
- spcs1 (119020372): signal peptidase complex subunit 1 [K12946; EC 3.4.-.-]
- spcs2 (119011141): signal peptidase complex subunit 2 [K12947; EC 3.4.-.-]
- spcs3 (119022340): signal peptidase complex subunit 3 [K12948; EC 3.4.-.-]
- sec11a (119018744): signal peptidase complex catalytic subunit SEC11A [K13280; EC 3.4.21.89]
- srpra (119010313): signal recognition particle receptor subunit alpha [K13431]
- sgta (119029196): small glutamine-rich tetratricopeptide repeat-containing protein alpha [K16365]
- get1 (119032016): tail-anchored protein insertion receptor [K22384]
- get4 (119009300): Golgi to ER traffic protein 4 homolog isoform X1 [K23387]
- ubl4a (119018978): ubiquitin-like protein 4A [K23388]
- bag6 (119005559): large proline-rich protein BAG6 isoform X1 [K23390]
- bag6l (119016820): large proline-rich protein BAG6 [K23390]
- tmem208 (119018004): SRP-independent targeting protein 2 [K27164]
